Amino acid metabolism > biosynthesis > aspartate family > aspartate-derived amino acids > threonine > threonine synthase
Ceratophyllum demersum, MapMan bin assignment (PLAZA 5.0)

Identifier: 4.1.2.2.7.1
Parent bin: Amino acid metabolism > biosynthesis > aspartate family > aspartate-derived amino acids > threonine

Genes assigned to this bin (2):
- CDE05G0453
- CDE05G1376
